Protein translocation > endoplasmic reticulum > co-translational insertion system > SRP (signal recognition particle) complex > component SRP9
Coffea canephora, MapMan bin assignment (PLAZA 5.0)

Identifier: 23.3.1.1.3
Parent bin: Protein translocation > endoplasmic reticulum > co-translational insertion system > SRP (signal recognition particle) complex

Genes assigned to this bin (1):
- Cc01_g18740
